A KEGG organism pathway
Organism: Bacteroides faecis (Prokaryotes > Bacteria > Bacteroidota > Bacteroides)
Derived from the reference map by orthology, which does not show that the pathway is active here.
Only part of this genome's gene assignments is listed here.

Genes
  dnaK (K6V30_11560): molecular chaperone DnaK [K04043]
  groL (K6V30_22535): chaperonin GroEL [K04077; EC 5.6.1.7]
  htpG (K6V30_16120): molecular chaperone HtpG [K04079]

Name of this pathway: Integrated stress response (ISR) signaling pathway - Bacteroides faecis
KEGG pathway bfe04156
Class: Cellular Processes > Cell growth and death
